Adenosylcobalamin biosynthesis in Weeksella virosa DSM 16922

Class: Cofactor biosynthesis. Proteins placed by automatic annotation (unreviewed entries).

Sub-pathway: adenosylcobalamin from cob(II)yrinate a,c-diamide
Step 2 of 7: corrinoid adenosyltransferase (EC 2.5.1.17). Genes: Weevi_1827 (F0P0L8)
  2 cob(II)yrinate a,c diamide + reduced [electron-transfer flavoprotein] + 2 ATP = 2 adenosylcob(III)yrinate a,c-diamide + 2 triphosphate + oxidized [electron-transfer flavoprotein] + 3 H(+) [RHEA:11528]
  2 cob(II)alamin + reduced [electron-transfer flavoprotein] + 2 ATP = 2 adenosylcob(III)alamin + 2 triphosphate + oxidized [electron-transfer flavoprotein] + 3 H(+) [RHEA:28671]
Step 7 of 7: adenosylcobinamide-GDP ribazoletransferase (EC 2.7.8.26). Genes: cobS (Weevi_1970, F0P1D2)
  alpha-ribazole 5'-phosphate + adenosylcob(III)inamide-GDP = adenosylcob(III)alamin 5'-phosphate + GMP + H(+) [RHEA:23560]
  alpha-ribazole + adenosylcob(III)inamide-GDP = adenosylcob(III)alamin + GMP + H(+) [RHEA:16049]
